Histidine metabolism in Photobacterium proteolyticum 13 12
Subsystem of EMBL GEMs Photobacterium proteolyticum 13 12, a genome-scale metabolic model of Photobacterium proteolyticum 13 12. It holds 15 reactions and 15 genes.
The model file names no subsystems; reactions are grouped by the subsystem or pathway that their identifiers have in BiGG, VMH, KEGG or MetaCyc, so a group may be only a fragment of its pathway.

reaction | equation | compartment | EC | gene rule | PMID
Allantoate amidinohydrolase  reversible | Allantoate + H2O <=> (-)-Ureidoglycolate + Urea | cytosol | 3.5.3.4 | WP_075766404.1 | -
Phosphoribosylpyrophosphate synthetase | ATP + Alpha-D-Ribose 5-phosphate <=> AMP + H+ + 5-Phospho-alpha-D-ribose 1-diphosphate | cytosol | 2.7.6.1 | WP_075763240.1 | -
ATP phosphoribosyltransferase | ATP + 5-Phospho-alpha-D-ribose 1-diphosphate => Diphosphate + 1-(5-Phosphoribosyl)-ATP | cytosol | 2.4.2.17 | WP_075768340.1 | -
Phosphoribosyl-ATP pyrophosphatase | H2O + 1-(5-Phosphoribosyl)-ATP => H+ + Diphosphate + 1-(5-Phosphoribosyl)-AMP | cytosol | 3.6.1.31 | WP_075768333.1 | -
Phosphoribosyl-AMP cyclohydrolase | H2O + 1-(5-Phosphoribosyl)-AMP => 1-(5-Phosphoribosyl)-5-[(5-phosphoribosylamino)methylideneamino]imidazole-4-carboxamide | cytosol | 3.5.4.19 | WP_075768333.1 | -
1-(5-phosphoribosyl)-5-[(5-phosphoribosylamino)methylideneamino)imidazole-4-carboxamide isomerase | 1-(5-Phosphoribosyl)-5-[(5-phosphoribosylamino)methylideneamino]imidazole-4-carboxamide <=> 5-[(5-phospho-1-deoxyribulos-1-ylamino)methylideneamino]-1-(5-phosphoribosyl)imidazole-4-carboxamide | cytosol | 5.3.1.16 | WP_075768335.1 | -
Imidazole-glycerol-3-phosphate synthase | L-Glutamine + 5-[(5-phospho-1-deoxyribulos-1-ylamino)methylideneamino]-1-(5-phosphoribosyl)imidazole-4-carboxamide => 5-Amino-1-(5-Phospho-D-ribosyl)imidazole-4-carboxamide + D-erythro-1-(Imidazol-4-yl)glycerol 3-phosphate + L-Glutamate + H+ | cytosol | 4.1.3.- | WP_075768334.1 and WP_075768336.1 | -
Imidazoleglycerol-phosphate dehydratase | D-erythro-1-(Imidazol-4-yl)glycerol 3-phosphate => H2O + 3-(Imidazol-4-yl)-2-oxopropyl phosphate | cytosol | 4.2.1.19 | WP_075768337.1 | -
Histidinol-phosphate transaminase | L-Glutamate + 3-(Imidazol-4-yl)-2-oxopropyl phosphate => 2-Oxoglutarate + L-Histidinol phosphate | cytosol | 2.6.1.9 | WP_075768338.1 | -
Histidinol-phosphatase | H2O + L-Histidinol phosphate => L-Histidinol + Phosphate | cytosol | 3.1.3.15 | WP_075768337.1 | -
Histidinol dehydrogenase | H2O + L-Histidinol + 2 NAD+ => 3 H+ + L-Histidine + 2 NADH | cytosol | 1.1.1.23 | WP_075768339.1 | -
Histidase r | L-Histidine => Ammonium + Urocanate | cytosol | 4.3.1.3 | WP_075763422.1 or WP_075766625.1 | -
Urocanase | H2O + Urocanate => 4-Imidazolone-5-propanoate | cytosol | 4.2.1.49 | WP_075763423.1 | -
Imidazolonepropionase | H2O + 4-Imidazolone-5-propanoate => H+ + N-Formimidoyl-L-glutamate | cytosol | 3.5.2.7 | WP_075763425.1 | -
Formimidoylglutamase | H+ + H2O + N-Formimidoyl-L-glutamate => L-Glutamate + Formamide | cytosol | 3.5.3.8 | WP_075763424.1 | -